MapMan bin: Redox homeostasis > ascorbate-based redox regulation > ascorbate metabolism > L-gulose and D-gluconorate biosynthesis pathways
Species: Oryza sativa Kitaake
Database: MapMan bin assignment (PLAZA 5.0)
Identifier: 10.5.6.2
Parent bin: Redox homeostasis > ascorbate-based redox regulation > ascorbate metabolism
Child terms with annotated genes: Redox homeostasis > ascorbate-based redox regulation > ascorbate metabolism > L-gulose and D-gluconorate biosynthesis pathways > L-gulono-1,4-lactone oxidase (GULLO) (8)

Redox homeostasis > ascorbate-based redox regulation > ascorbate metabolism > L-gulose and D-gluconorate biosynthesis pathways > L-gulono-1,4-lactone oxidase (GULLO) (8):
OsKitaake04g091100 OsKitaake01g284100 OsKitaake08g214600 OsKitaake02g020000 OsKitaake04g091200 OsKitaake02g020100 OsKitaake03g231600 OsKitaake08g011300
